A KEGG organism pathway
Organism: Cavia porcellus (domestic guinea pig) (Eukaryotes > Animals > Mammals > Rodents)
Genes are placed on KEGG's reference pathway by orthology. The organism may not use every step.

[Interactions and regulation (reference wiring, genes placed by orthology)]
  Egf activates Egfr.
  Egfr activates Plcg1/Plcg2, Stat5b/100716811 [STAT5A], Crk/Crkl and Shc1 group (Shc1, Shc2, Shc3, Shc4) by phosphorylation.
  Egfr activates Src and Grb2.
  Plcg1/Plcg2 is linked to Camk2b group (Camk2b, Camk2d, Camk2g, Camk2a) via D-myo-Inositol 1,4,5-trisphosphate.
  Plcg1/Plcg2 is linked to Prkca/Prkcb/Prkcg via Diacylglycerol.
  Crk/Crkl activates Abl1/Abl2.
  Shc1 group activates Grb2.
  Grb2 activates Sos1/Sos2.
  Sos1/Sos2 activates Hras/Kras/Nras.
  Hras/Kras/Nras activates Braf/Raf1/Araf.
  Braf/Raf1/Araf activates Map2k1/Map2k2 by phosphorylation.
  Map2k1/Map2k2 activates Mapk1/Mapk3 by phosphorylation.
  Mapk1/Mapk3 activates Myc and Elk1 by phosphorylation.
  Grb2 activates Gab1.
  Gab1 activates Pik3cd group (Pik3cd, Pik3cb, Pik3ca, Pik3r1, Pik3r2, Pik3r3).
  Pik3cd group is linked to Akt1/Akt2/Akt3 via Phosphatidylinositol-3,4,5-trisphosphate.
  Akt1/Akt2/Akt3 activates Mtor by phosphorylation.
  Akt1/Akt2/Akt3 inhibits Bad, Gsk3b, Cdkn1b and Cdkn1a by phosphorylation.
  Mtor activates Rps6kb2/Rps6kb1 by phosphorylation.
  Mtor inhibits Eif4ebp1 by phosphorylation.
  Egfr activates Plcg1/Plcg2, Cbl/Cblb, Stat5b/100716811 [STAT5A] and Crk/Crkl by phosphorylation.
  Egfr activates Src and Grb2.
  Egfr acts indirectly on Nck1/Nck2.
  Nck1/Nck2 activates Pak1 group (Pak1, Pak2, Pak3, Pak4, Pak5, Pak6).
  Pak1 group acts indirectly on Map2k4/Map2k7.
  Map2k4/Map2k7 activates Mapk9/Mapk10/Mapk8 by phosphorylation.
  Mapk9/Mapk10/Mapk8 activates Jun and Elk1 by phosphorylation.
  Areg activates Egfr.
  Btc activates Egfr and Erbb4.
  Erbb4 activates Shc1 group by phosphorylation.
  Erbb4 activates Grb2 and Pik3cd group.
  Erbb4 activates Stat5b/100716811 [STAT5A] by phosphorylation.
  Hbegf activates Egfr and Erbb4.
  Ereg activates Egfr and Erbb4.
  Erbb2 activates Shc1 group by phosphorylation.
  Erbb2 activates Grb2.
  Nrg1 activates Erbb3 and Erbb4.
  Erbb3 activates Pik3cd group.
  Nrg2 activates Erbb3 and Erbb4.
  The complex of Erbb3 + Erbb2 activates Shc1 group by phosphorylation.
  The complex of Erbb3 + Erbb2 activates Grb2.
  Nrg3 activates Erbb4.
  Nrg4 activates Erbb4.
  The complex of Erbb4 + Erbb2 activates Shc1 group by phosphorylation.
  The complex of Erbb4 + Erbb2 activates Grb2 and Pik3cd group.

[Genes]
  Pik3cd (100720622): phosphatidylinositol 4,5-bisphosphate 3-kinase catalytic subunit delta isoform isoform X1 [K00922; EC 2.7.1.153]
  Pik3cb (100727986): phosphatidylinositol 4,5-bisphosphate 3-kinase catalytic subunit beta isoform [K00922; EC 2.7.1.153]
  Pik3ca (100735084): LOW QUALITY PROTEIN: phosphatidylinositol 4,5-bisphosphate 3-kinase catalytic subunit alpha isoform [K00922; EC 2.7.1.153]
  Plcg1 (100716986): 1-phosphatidylinositol 4,5-bisphosphate phosphodiesterase gamma-1 [K01116; EC 3.1.4.11]
  Bad (100734151): bcl2-associated agonist of cell death isoform X2 [K02158]
  Pik3r1 (100730242): LOW QUALITY PROTEIN: phosphatidylinositol 3-kinase regulatory subunit alpha [K02649]
  Pik3r2 (100734044): phosphatidylinositol 3-kinase regulatory subunit beta [K02649]
  Pik3r3 (100734206): phosphatidylinositol 3-kinase regulatory subunit gamma isoform X1 [K02649]
  Prkca (100713627): protein kinase C alpha type [K02677; EC 2.7.11.13]
  Hras (100735038): GTPase HRas isoform X1 [K02833]
  Gsk3b (100714392): glycogen synthase kinase-3 beta isoform X2 [K03083; EC 2.7.11.26]
  Sos1 (100721165): LOW QUALITY PROTEIN: son of sevenless homolog 1 [K03099]
  Sos2 (100726398): son of sevenless homolog 2 [K03099]
  Egf (100714471): pro-epidermal growth factor isoform X1 [K04357]
  Egfr (100725363): epidermal growth factor receptor [K04361; EC 2.7.10.1]
  Grb2 (100715453): growth factor receptor-bound protein 2 [K04364]
  Braf (100717765): LOW QUALITY PROTEIN: serine/threonine-protein kinase B-raf [K04365; EC 2.7.11.1]
  Raf1 (100720110): RAF proto-oncogene serine/threonine-protein kinase isoform X2 [K04366; EC 2.7.11.1]
  Map2k1 (100712888): dual specificity mitogen-activated protein kinase kinase 1 isoform X2 [K04368; EC 2.7.12.2]
  Map2k2 (100728923): dual specificity mitogen-activated protein kinase kinase 2 [K04369; EC 2.7.12.2]
  Mapk1 (100715180): mitogen-activated protein kinase 1 [K04371; EC 2.7.11.24]
  Mapk3 (100725692): mitogen-activated protein kinase 3 [K04371; EC 2.7.11.24]
  Elk1 (100727907): ETS domain-containing protein Elk-1 [K04375]
  Myc (100724557): myc proto-oncogene protein isoform X2 [K04377]
  Pak1 (100714662): serine/threonine-protein kinase PAK 1 [K04409; EC 2.7.11.1]
  Pak2 (100713135): serine/threonine-protein kinase PAK 2 [K04410; EC 2.7.11.1]
  Map2k4 (100733674): dual specificity mitogen-activated protein kinase kinase 4 [K04430; EC 2.7.12.2]
  Map2k7 (100731057): dual specificity mitogen-activated protein kinase kinase 7 isoform X2 [K04431; EC 2.7.12.2]
  Crk (100718486): adapter molecule crk [K04438]
  Crkl (100723968): crk-like protein [K04438]
  Mapk9 (100714249): mitogen-activated protein kinase 9 isoform X2 [K04440; EC 2.7.11.24]
  Mapk10 (100718766): mitogen-activated protein kinase 10 [K04440; EC 2.7.11.24]
  Mapk8 (100722333): mitogen-activated protein kinase 8 isoform X2 [K04440; EC 2.7.11.24]
  Jun (100728775): LOW QUALITY PROTEIN: transcription factor AP-1 [K04448]
  Akt1 (100714724): RAC-alpha serine/threonine-protein kinase [K04456; EC 2.7.11.1]
  Akt2 (100719925): RAC-beta serine/threonine-protein kinase [K04456; EC 2.7.11.1]
  Akt3 (100724315): LOW QUALITY PROTEIN: RAC-gamma serine/threonine-protein kinase [K04456; EC 2.7.11.1]
  Camk2b (100717077): calcium/calmodulin-dependent protein kinase type II subunit beta [K04515; EC 2.7.11.17]
  Camk2d (100719406): calcium/calmodulin-dependent protein kinase type II subunit delta isoform X12 [K04515; EC 2.7.11.17]
  Camk2g (100725858): calcium/calmodulin-dependent protein kinase type II subunit gamma [K04515; EC 2.7.11.17]
  Camk2a (100727059): calcium/calmodulin-dependent protein kinase type II subunit alpha isoform X2 [K04515; EC 2.7.11.17]
  Rps6kb2 (100722430): ribosomal protein S6 kinase beta-2 isoform X1 [K04688; EC 2.7.11.1]
  Rps6kb1 (100727216): LOW QUALITY PROTEIN: ribosomal protein S6 kinase beta-1 [K04688; EC 2.7.11.1]
  Cbl (100725041): E3 ubiquitin-protein ligase CBL [K04707; EC 2.3.2.27]
  Erbb2 (100727657): receptor tyrosine-protein kinase erbB-2 [K05083; EC 2.7.10.1]
  Erbb3 (100712946): receptor tyrosine-protein kinase erbB-3 [K05084; EC 2.7.10.1]
  Erbb4 (100724678): receptor tyrosine-protein kinase erbB-4 [K05085; EC 2.7.10.1]
  Nrg1 (100721267): neuregulin 1 [K05455]
  Nrg2 (100721095): neuregulin 2 [K05456]
  Nrg3 (100726543): neuregulin 3 [K05457]
  Nrg4 (100731526): neuregulin 4 [K05458]
  Src (100728509): proto-oncogene tyrosine-protein kinase Src [K05704; EC 2.7.10.2]
  Pak3 (100721049): serine/threonine-protein kinase PAK 3 [K05733; EC 2.7.11.1]
  Pak4 (100736193): serine/threonine-protein kinase PAK 4 isoform X1 [K05734; EC 2.7.11.1]
  Pak6 (100713585): serine/threonine-protein kinase PAK 6 [K05735; EC 2.7.11.1]
  Pak5 (100731594): serine/threonine-protein kinase PAK 5 [K05736; EC 2.7.11.1]
  Plcg2 (100726796): 1-phosphatidylinositol 4,5-bisphosphate phosphodiesterase gamma-2 isoform X2 [K05859; EC 3.1.4.11]
  Shc1 (100734561): SHC-transforming protein 1 isoform X2 [K06279]
  Abl1 (100720976): tyrosine-protein kinase ABL1 isoform X1 [K06619; EC 2.7.10.2]
  Cdkn1b (100729359): cyclin-dependent kinase inhibitor 1B [K06624]
  Cdkn1a (100720449): cyclin-dependent kinase inhibitor 1 [K06625]
  Mtor (100724938): serine/threonine-protein kinase mTOR [K07203; EC 2.7.11.1]
  Eif4ebp1 (100733182): eukaryotic translation initiation factor 4E-binding protein 1 [K07205]
  Nck1 (100730115): cytoplasmic protein NCK1 [K07365]
  Kras (100716262): GTPase KRas isoform X3 [K07827]
  Nras (100135584): GTPase NRas [K07828]
  Hbegf (100731681): proheparin-binding EGF-like growth factor isoform X2 [K08523]
  Araf (100727629): serine/threonine-protein kinase A-Raf [K08845; EC 2.7.11.1]
  Abl2 (100714234): Abelson tyrosine-protein kinase 2 isoform X6 [K08887; EC 2.7.10.2]
  Gab1 (100730023): GRB2-associated-binding protein 1 isoform X4 [K09593]
  Areg (100732447): amphiregulin [K09782]
  Btc (100732724): betacellulin [K09783]
  Ereg (100715763): proepiregulin [K09784]
  100716811: signal transducer and activator of transcription 5A [K11223]
  Stat5b (100716532): signal transducer and activator of transcription 5B isoform X2 [K11224]
  Shc2 (100723025): SHC-transforming protein 2 [K17447]
  Shc3 (100732336): SHC-transforming protein 3 [K17448]
  Shc4 (100717842): SHC-transforming protein 4 [K17449]
  Prkcb (100717697): protein kinase C beta type [K19662; EC 2.7.11.13]
  Prkcg (100733947): protein kinase C gamma type isoform X2 [K19663; EC 2.7.11.13]
  Nck2 (100733044): cytoplasmic protein NCK2 [K19862]
  Cblb (100718857): LOW QUALITY PROTEIN: E3 ubiquitin-protein ligase CBL-B [K22517; EC 2.3.2.27]

The pathway described above: ErbB signaling pathway - Cavia porcellus (domestic guinea pig)
KEGG pathway cpoc04012
Class: Environmental Information Processing > Signal transduction
